Organism: Bacteroides ovatus. Proteins placed by automatic annotation (unreviewed entries).

Sub-pathway: XMP from IMP
Step 1 of 1: IMP dehydrogenase (EC 1.1.1.205). Genes: guaB (DW206_24525, A0A3E5HFN1)
  IMP + NAD(+) + H2O = XMP + NADH + H(+) [RHEA:11708]

Pathway: XMP biosynthesis via de novo pathway (purine metabolism) in Bacteroides ovatus.
